One subsystem of Lelliottia_amnigena_S47_bc47_testmultiplegenomes (TheMEMOLab/SalmonMicrobialGenomeAtlas_SMGA), a genome-scale metabolic model of Lelliottia amnigena: 23 reactions and 23 genes.

1. 2-Deoxy-D-glucose 6-phosphate phosphohydrolase, EC 3.1.3.68
   2-Deoxy-D-glucose 6-phosphate + H2O <=> 2-deoxy-D-glucose + H+ + phosphate  (cytosol)
   Genes: Lelliottia_amnigena_S47_bc47__testmultiplegenomes.RAST.CDS.1930

2. 1,4-beta-D-Glucan glucohydrolase, EC 3.2.1.21, 3.2.1.74
   cellobiose + H2O => 2 D-glucose  (cytosol)
   Genes: Lelliottia_amnigena_S47_bc47__testmultiplegenomes.RAST.CDS.442 or (Lelliottia_amnigena_S47_bc47__testmultiplegenomes.RAST.CDS.4924 or Lelliottia_amnigena_S47_bc47__testmultiplegenomes.RAST.CDS.4923)

3. Maltose phosphorylase
   Maltose + phosphate <=> beta D-Glucose 1-phosphate + D-glucose  (cytosol)
   Genes: Lelliottia_amnigena_S47_bc47__testmultiplegenomes.RAST.CDS.4277

4. beta-fructofuranosidase, EC 3.2.1.26
   H2O + Sucrose 6-phosphate => D-Fructose + D-Glucose 6-phosphate  (cytosol)
   Genes: Lelliottia_amnigena_S47_bc47__testmultiplegenomes.RAST.CDS.1341

5. alpha,alpha-trehalose-phosphate synthase (UDP-forming), EC 2.4.1.15
   D-Glucose 6-phosphate + UDPglucose => H+ + alpha,alpha-Trehalose 6-phosphate + UDP  (cytosol)
   Genes: Lelliottia_amnigena_S47_bc47__testmultiplegenomes.RAST.CDS.787

6. trehalose-6-phosphate hydrolase, EC 3.2.1.122, 3.2.1.93
   H2O + alpha,alpha-Trehalose 6-phosphate => D-Glucose 6-phosphate + D-glucose  (cytosol)
   Genes: Lelliottia_amnigena_S47_bc47__testmultiplegenomes.RAST.CDS.3362 or Lelliottia_amnigena_S47_bc47__testmultiplegenomes.RAST.CDS.3361

7. trehalose-phosphatase, EC 3.1.3.12
   H2O + alpha,alpha-Trehalose 6-phosphate => phosphate + Trehalose  (cytosol)
   Genes: Lelliottia_amnigena_S47_bc47__testmultiplegenomes.RAST.CDS.786

8. Alpha, Alpha-Trehalase, EC 3.2.1.28
   H2O + Trehalose => 2 D-glucose  (cytosol)
   Genes: Lelliottia_amnigena_S47_bc47__testmultiplegenomes.RAST.CDS.4196 or (Lelliottia_amnigena_S47_bc47__testmultiplegenomes.RAST.CDS.937 or Lelliottia_amnigena_S47_bc47__testmultiplegenomes.RAST.CDS.4196 or Lelliottia_amnigena_S47_bc47__testmultiplegenomes.RAST.CDS.938)

9. maltose-6-phosphate hydrolase
   H2O + Maltose 6-phosphate => D-Glucose 6-phosphate + D-glucose  (cytosol)
   Genes: Lelliottia_amnigena_S47_bc47__testmultiplegenomes.RAST.CDS.141 or Lelliottia_amnigena_S47_bc47__testmultiplegenomes.RAST.CDS.140 or Lelliottia_amnigena_S47_bc47__testmultiplegenomes.RAST.CDS.3868

10. UDPglucose Pyrophosphohydrolase, EC 3.6.1.45, 3.6.1.8, 3.6.1.9
   H2O + UDPglucose => D-Glucose 1-phosphate + 2 H+ + UMP  (cytosol)
   Genes: Lelliottia_amnigena_S47_bc47__testmultiplegenomes.RAST.CDS.2764

11. Maltodextrin phosphorylase (maltopentaose), EC 2.4.1.1
   maltopentaose + phosphate <=> D-Glucose 1-phosphate + Maltotetraose  (cytosol)
   Genes: Lelliottia_amnigena_S47_bc47__testmultiplegenomes.RAST.CDS.4277 or (Lelliottia_amnigena_S47_bc47__testmultiplegenomes.RAST.CDS.4285 or Lelliottia_amnigena_S47_bc47__testmultiplegenomes.RAST.CDS.4286)

12. Maltodextrin phosphorylase (maltohexaose), EC 2.4.1.1
   Maltohexaose + phosphate <=> D-Glucose 1-phosphate + maltopentaose  (cytosol)
   Genes: Lelliottia_amnigena_S47_bc47__testmultiplegenomes.RAST.CDS.4277 or (Lelliottia_amnigena_S47_bc47__testmultiplegenomes.RAST.CDS.4286 or Lelliottia_amnigena_S47_bc47__testmultiplegenomes.RAST.CDS.4285)

13. Maltodextrin phosphorylase (maltoheptaose), EC 2.4.1.1
   maltoheptaose + phosphate <=> D-Glucose 1-phosphate + Maltohexaose  (cytosol)
   Genes: Lelliottia_amnigena_S47_bc47__testmultiplegenomes.RAST.CDS.4286 or Lelliottia_amnigena_S47_bc47__testmultiplegenomes.RAST.CDS.4285

14. Amylomaltase (maltohexaose), EC 2.4.1.25
   Maltose + Maltohexaose => D-glucose + maltoheptaose  (cytosol)
   Genes: Lelliottia_amnigena_S47_bc47__testmultiplegenomes.RAST.CDS.4287

15. Maltodextrin glucosidase (maltohexaose), EC 3.2.1.20
   H2O + Maltohexaose => D-glucose + maltopentaose  (cytosol)
   Genes: Lelliottia_amnigena_S47_bc47__testmultiplegenomes.RAST.CDS.2879

16. Amylomaltase (maltopentaose), EC 2.4.1.25
   Maltose + maltopentaose => D-glucose + Maltohexaose  (cytosol)
   Genes: Lelliottia_amnigena_S47_bc47__testmultiplegenomes.RAST.CDS.4287

17. Maltodextrin glucosidase (maltopentaose), EC 3.2.1.20, 3.2.1.74
   H2O + maltopentaose => D-glucose + Maltotetraose  (cytosol)
   Genes: Lelliottia_amnigena_S47_bc47__testmultiplegenomes.RAST.CDS.2879

18. Amylomaltase (maltotetraose), EC 2.4.1.25
   Maltose + Maltotetraose => D-glucose + maltopentaose  (cytosol)
   Genes: Lelliottia_amnigena_S47_bc47__testmultiplegenomes.RAST.CDS.4287

19. maltodextrin phosphorylase
   Maltotetraose + phosphate => D-Glucose 1-phosphate + maltotriose  (cytosol)
   Genes: Lelliottia_amnigena_S47_bc47__testmultiplegenomes.RAST.CDS.4277 or (Lelliottia_amnigena_S47_bc47__testmultiplegenomes.RAST.CDS.4285 or Lelliottia_amnigena_S47_bc47__testmultiplegenomes.RAST.CDS.4286)

20. Amylomaltase (maltotriose), EC 2.4.1.25
   Maltose + maltotriose => D-glucose + Maltotetraose  (cytosol)
   Genes: Lelliottia_amnigena_S47_bc47__testmultiplegenomes.RAST.CDS.4287

21. Maltodextrin Glucosidase (Maltotriose), EC 3.2.1.20
   H2O + maltotriose => D-glucose + Maltose  (cytosol)
   Genes: Lelliottia_amnigena_S47_bc47__testmultiplegenomes.RAST.CDS.2879

22. Alpha-Glucosidase, EC 3.2.1.20
   H2O + Maltose => 2 D-glucose  (cytosol)
   Genes: Lelliottia_amnigena_S47_bc47__testmultiplegenomes.RAST.CDS.2879 or Lelliottia_amnigena_S47_bc47__testmultiplegenomes.RAST.CDS.2395

23. maltose O-acetyltransferase, EC 2.3.1.79
   Acetyl-CoA + Maltose <=> Acetyl-maltose + CoA  (cytosol)
   Genes: Lelliottia_amnigena_S47_bc47__testmultiplegenomes.RAST.CDS.2788

Genes: Lelliottia_amnigena_S47_bc47__testmultiplegenomes.RAST.CDS.1930, Lelliottia_amnigena_S47_bc47__testmultiplegenomes.RAST.CDS.4287, Lelliottia_amnigena_S47_bc47__testmultiplegenomes.RAST.CDS.442, Lelliottia_amnigena_S47_bc47__testmultiplegenomes.RAST.CDS.4924, Lelliottia_amnigena_S47_bc47__testmultiplegenomes.RAST.CDS.4923, Lelliottia_amnigena_S47_bc47__testmultiplegenomes.RAST.CDS.1341, Lelliottia_amnigena_S47_bc47__testmultiplegenomes.RAST.CDS.2879, Lelliottia_amnigena_S47_bc47__testmultiplegenomes.RAST.CDS.2395, Lelliottia_amnigena_S47_bc47__testmultiplegenomes.RAST.CDS.141, Lelliottia_amnigena_S47_bc47__testmultiplegenomes.RAST.CDS.140, Lelliottia_amnigena_S47_bc47__testmultiplegenomes.RAST.CDS.3868, Lelliottia_amnigena_S47_bc47__testmultiplegenomes.RAST.CDS.2788, Lelliottia_amnigena_S47_bc47__testmultiplegenomes.RAST.CDS.4277, Lelliottia_amnigena_S47_bc47__testmultiplegenomes.RAST.CDS.4285, Lelliottia_amnigena_S47_bc47__testmultiplegenomes.RAST.CDS.4286, Lelliottia_amnigena_S47_bc47__testmultiplegenomes.RAST.CDS.3362, Lelliottia_amnigena_S47_bc47__testmultiplegenomes.RAST.CDS.3361, Lelliottia_amnigena_S47_bc47__testmultiplegenomes.RAST.CDS.786, Lelliottia_amnigena_S47_bc47__testmultiplegenomes.RAST.CDS.787, Lelliottia_amnigena_S47_bc47__testmultiplegenomes.RAST.CDS.4196, Lelliottia_amnigena_S47_bc47__testmultiplegenomes.RAST.CDS.937, Lelliottia_amnigena_S47_bc47__testmultiplegenomes.RAST.CDS.938, Lelliottia_amnigena_S47_bc47__testmultiplegenomes.RAST.CDS.2764

Subsystem: Starch and sucrose metabolism